Lipoprotein biosynthesis (signal peptide cleavage) in Mangrovactinospora gilvigrisea

Class: Protein modification. Proteins placed by automatic annotation (unreviewed entries).

Other members. Genes: lspA (BIV57_06165, A0A1J7BIA0)
